L-lysine biosynthesis via DAP pathway in Oribacterium sinus F0268

Class: Amino-acid biosynthesis. Proteins placed by automatic annotation (unreviewed entries).

Sub-pathway: (S)-tetrahydrodipicolinate from L-aspartate
Step 1 of 4: aspartate kinase (EC 2.7.2.4). Genes: yclM (HMPREF6123_0469, C2KVF0)
  L-aspartate + ATP = 4-phospho-L-aspartate + ADP [RHEA:23776]
Step 3 of 4: 4-hydroxy-tetrahydrodipicolinate synthase (EC 4.3.3.7). Genes: dapA (HMPREF6123_0540, C2KVM1)
  L-aspartate 4-semialdehyde + pyruvate = (2S,4S)-4-hydroxy-2,3,4,5-tetrahydrodipicolinate + H2O + H(+) [RHEA:34171]
Step 4 of 4: 4-hydroxy-tetrahydrodipicolinate reductase (EC 1.17.1.8). Genes: dapB (HMPREF6123_0541, C2KVM2)
  (S)-2,3,4,5-tetrahydrodipicolinate + NAD(+) + H2O = (2S,4S)-4-hydroxy-2,3,4,5-tetrahydrodipicolinate + NADH + H(+) [RHEA:35323]
  (S)-2,3,4,5-tetrahydrodipicolinate + NADP(+) + H2O = (2S,4S)-4-hydroxy-2,3,4,5-tetrahydrodipicolinate + NADPH + H(+) [RHEA:35331]

Sub-pathway: LL-2,6-diaminopimelate from (S)-tetrahydrodipicolinate (aminotransferase route)
Step 1 of 1: LL-diaminopimelate aminotransferase (EC 2.6.1.83). Genes: dapL (HMPREF6123_0768, C2KW99)
  (2S,6S)-2,6-diaminopimelate + 2-oxoglutarate = (S)-2,3,4,5-tetrahydrodipicolinate + L-glutamate + H2O + H(+) [RHEA:23988]

Sub-pathway: DL-2,6-diaminopimelate from LL-2,6-diaminopimelate
Step 1 of 1: diaminopimelate epimerase (EC 5.1.1.7). Genes: dapF (HMPREF6123_1029, C2KX10)
  (2S,6S)-2,6-diaminopimelate = meso-2,6-diaminopimelate [RHEA:15393]

Not placed at a step:
Other members. Genes: asd (HMPREF6123_0580, C2KVR1)
